Organism: Panicum hallii
Source: MapMan bin assignment (PLAZA 5.0)

CDP-ethanolamine pathway (9):
Pahal.1G014650 Pahal.1G260500 Pahal.2G276200 Pahal.2G279332 Pahal.2G279800 Pahal.3G011700 Pahal.4G288600 Pahal.6G072600 Pahal.8G012600

Extramitochondrial phosphatidylserine decarboxylation pathway (1):
Pahal.5G012000

Mitochondrial phosphatidylserine decarboxylation pathway (7):
Pahal.1G373100, Pahal.2G240900, Pahal.2G311800, Pahal.7G307100, Pahal.9G016100, Pahal.9G460800, Pahal.9G641400

Acyltransferase (3):
Pahal.5G393600, Pahal.3G315500, Pahal.4G017300

MapMan bin: Lipid metabolism > glycerolipid biosynthesis > phosphatidylethanolamine
Identifier: 5.2.4
Parent bin: Lipid metabolism > glycerolipid biosynthesis
Child terms with annotated genes: Lipid metabolism > glycerolipid biosynthesis > phosphatidylethanolamine > CDP-ethanolamine pathway (9); Lipid metabolism > glycerolipid biosynthesis > phosphatidylethanolamine > extramitochondrial phosphatidylserine decarboxylation pathway (1); Lipid metabolism > glycerolipid biosynthesis > phosphatidylethanolamine > mitochondrial phosphatidylserine decarboxylation pathway (7); Lipid metabolism > glycerolipid biosynthesis > phosphatidylethanolamine > lyso-phosphatidylethanolamine acyltransferase (LPEAT) (3)
